Organism: Prasinoderma coloniale
Source: MapMan bin assignment (PLAZA 5.0)

Genes assigned to this bin (2):
- PRCOL_00004786
- PRCOL_00006677

MapMan bin: DNA damage response > base excision repair (BER) > formamidopyrimidine-DNA glycosylase (FPG1)
Identifier: 14.5.1
Parent bin: DNA damage response > base excision repair (BER)
